MapMan bin: Cell cycle organisation > cell cycle control > cyclin-dependent regulation > cyclin activities > cyclin (CYCH)
Species: Hordeum vulgare
Database: MapMan bin assignment (PLAZA 5.0)
Identifier: 13.1.1.1.5
Parent bin: Cell cycle organisation > cell cycle control > cyclin-dependent regulation > cyclin activities

Genes assigned to this bin (1):
- Horvu_MOREX_4H01G071200
